Organism: Circinella minor. Proteins placed by automatic annotation (unreviewed entries).

Sub-pathway: protein N(6)-(lipoyl)lysine from octanoyl-[acyl-carrier-protein]
Step 2 of 2: lipoyl synthase (EC 2.8.1.8). Genes: INT45_001467 (A0A8H7S9H4)
  [[Fe-S] cluster scaffold protein carrying a second [4Fe-4S](2+) cluster] + N(6)-octanoyl-L-lysyl-[protein] + 2 oxidized [2Fe-2S]-[ferredoxin] + 2 S-adenosyl-L-methionine + 4 H(+) = [[Fe-S] cluster scaffold protein] + N(6)-[(R)-dihydrolipoyl]-L-lysyl-[protein] + 4 Fe(3+) + 2 hydrogen sulfide + 2 5'-deoxyadenosine + 2 L-methionine + 2 reduced [2Fe-2S]-[ferredoxin] [RHEA:16585]

Not placed at a step:
Other members. Genes: INT45_006206 (A0A8H7RRU8)

Pathway: protein lipoylation via endogenous pathway (protein modification) in Circinella minor.
